Organism: Mycobacteroides franklinii. Proteins placed by automatic annotation (unreviewed entries).

Sub-pathway: L-homocysteine from S-adenosyl-L-homocysteine
Step 1 of 1: adenosylhomocysteinase (EC 3.13.2.1). Genes: ahcY (CCUG63697_01860, A0A4R8R2I4)
  S-adenosyl-L-homocysteine + H2O = L-homocysteine + adenosine [RHEA:21708]

Pathway: L-homocysteine biosynthesis (amino-acid biosynthesis) in Mycobacteroides franklinii.
